Thymidylate biosynthesis in Cuniculiplasma divulgatum PM4 JCM 30641

Genome GCF_900090055.1 (Thermoplasmatota); 2 of 7 orthologous groups present.

- ThyX, Thymidylate synthase, FAD-dependent (COG1351; EC 2.1.1.148): CPM_RS06490 (WP_077076456.1, 497 aa)
  dUMP + (6R)-5,10-methylene-5,6,7,8-tetrahydrofolate + NADPH + H(+) = dTMP + (6S)-5,6,7,8-tetrahydrofolate + NADP(+)
- Tmk, Thymidylate kinase (COG0125; EC 2.7.4.9): CPM_RS00770 (WP_021789326.1, 207 aa)
  dTMP + ATP = dTDP + ADP
Not found in this genome: NrdD (COG1328), Dcd (COG0717), Dut (COG0756), Dut2 (COG4508), ThyA (COG0207)
